Peroxisome - Carnobacterium maltaromaticum
KEGG pathway cml04146
Organism: Carnobacterium maltaromaticum (Prokaryotes > Bacteria > Bacilli > Carnobacterium)
The steps and any description are KEGG's general ones. This genome's genes are matched to them by orthology.
Class: Cellular Processes > Transport and catabolism

Genes:
* mvk (BN424_2925): mevalonate kinase [K00869; EC 2.7.1.36]
* icd (BN424_1377): isocitrate dehydrogenase, NADP-dependent [K00031; EC 1.1.1.42]
* katA (BN424_3175): vegetative catalase [K03781; EC 1.11.1.6]
* sodA (BN424_2058): superoxide dismutase [Mn] [K04564; EC 1.15.1.1]
